Guanine degradation in Pseudomonas frederiksbergensis

Class: Purine metabolism. Proteins placed by automatic annotation (unreviewed entries).

Sub-pathway: xanthine from guanine
Step 1 of 1: guanine deaminase (EC 3.5.4.3). Genes: BLL42_04620 (A0A1J0EG00), BK666_19215 (A0A423JYZ1)
  guanine + H2O + H(+) = xanthine + NH4(+) [RHEA:14665]
